Reactive oxygen species (ROS) homeostasis

Organism: Ipomoea triloba
Source: Plant Reactome R-ITR-9607141

Inferred computationally, by protein orthology, from the curated rice pathway; names of forms and residue numbers follow that pathway's proteins.

Part of: Detoxification; Root angle formation: elongation and curvature response
Sub-pathways:
- Generation of superoxide radicals
- Removal of superoxide radicals

Genes (sub-pathways included) (12): LOC115998941, LOC115999010, LOC115999650, LOC116003040, LOC116005899, LOC116006016, LOC116010510, LOC116014762, LOC116014992, LOC116019851, LOC116026169, itb11g06850
Oryza sativa Japonica Group genes: CPK13, CPK5, RBOHE, RBOHF